One subsystem of EMBL GEMs Desulfotomaculum acetoxidans DSM 771, a genome-scale metabolic model of Desulfotomaculum acetoxidans DSM 771: 3 reactions and 3 genes.
The model file names no subsystems; reactions are grouped by the subsystem or pathway that their identifiers have in BiGG, VMH, KEGG or MetaCyc, so a group may be only a fragment of its pathway.

1. Dihydroneopterin aldolase
   Dihydroneopterin -> Glycolaldehyde + 2 Amino 4 hydroxy 6 hydroxymethyl 7 8 dihydropteridine  (cytosol)
   Genes: WP_015755910.1 or WP_015755911.1

2. Dihydropteroate synthase
   4-Aminobenzoate + 2 Amino 4 hydroxy 6 hydroxymethyl 7 8 dihydropteridine -> Dihydropteroate + H2O  (cytosol)
   Genes: WP_015755909.1

3. PABB, EC 2.6.1.85
   Chorismate + Ammonium -> 4-amino-4-deoxychorismate + H2O  (cytosol)

Subsystem: Folate biosynthesis